EMBL GEMs Clostridium frigidicarnis DSM 12271: Glycerolipid metabolism
Organism: Clostridium frigidicarnis DSM 12271
3 reactions and 5 genes.
The model file names no subsystems; reactions are grouped by the subsystem or pathway that their identifiers have in BiGG, VMH, KEGG or MetaCyc, so a group may be only a fragment of its pathway.

1. Dihydroxyacetone kinase (DHAK), EC 2.7.1.29
   ATP + Dihydroxyacetone => ADP + Dihydroxyacetone phosphate + H+  (cytosol)
   Genes: WP_090041420.1

2. D-Glyceraldehyde dehydrogenase (GLYALDDr), EC 1.2.1.3
   D-Glyceraldehyde + H2O + NAD+ => (R)-Glycerate + 2 H+ + NADH  (cytosol)
   Genes: WP_090041969.1

3. Glycerol dehydratase (GLYCDH), EC 4.2.1.30
   Glycerol => H2O + 3-Hydroxypropanal  (cytosol)
   Genes: WP_090042543.1 and WP_090042544.1 and WP_090042545.1

Genes: WP_090041420.1, WP_090041969.1, WP_090042543.1, WP_090042544.1, WP_090042545.1